A KEGG organism pathway
Organism: Novosphingobium olei (Prokaryotes > Bacteria > Alphaproteobacteria > Novosphingobium)
Derived from the reference map by orthology, which does not show that the pathway is active here.
Only part of this genome's gene assignments is listed here.

[Reaction sequence 1 (genes listed for only part of it)]
1) L-Aspartate => 4-Phospho-L-aspartate. ATP + L-Aspartate <=> ADP + 4-Phospho-L-aspartate (R00480, EC 2.7.2.4). Catalysed by aspartate kinase: NSDW_37010.
2) 4-Phospho-L-aspartate => L-Aspartate 4-semialdehyde. Reaction R02291.
3) L-Aspartate 4-semialdehyde <=> L-Homoserine. L-Homoserine + NAD+ <=> L-Aspartate 4-semialdehyde + NADH + H+ (R01773, EC 1.1.1.3). Catalysed by homoserine dehydrogenase: NSDW_33930. Alternatively: L-Homoserine + NADP+ <=> L-Aspartate 4-semialdehyde + NADPH + H+ (R01775, EC 1.1.1.3). Catalysed by homoserine dehydrogenase: NSDW_33930.
4) L-Homoserine => O-Phospho-L-homoserine. ATP + L-Homoserine <=> ADP + O-Phospho-L-homoserine (R01771, EC 2.7.1.39). Catalysed by homoserine kinase type II: thrB (NSDW_27830).
5) O-Phospho-L-homoserine => L-Threonine. O-Phospho-L-homoserine + H2O <=> L-Threonine + Orthophosphate (R01466, EC 4.2.3.1). Catalysed by threonine synthase: thrC (NSDW_26670).

[Reaction sequence 2]
1) Glycine + Lipoylprotein <=> [Protein]-S8-aminomethyldihydrolipoyllysine + CO2 (R03425, EC 1.4.4.2). Catalysed by glycine cleavage system P protein (glycine dehydrogenase) subunit 1: gcvPA (NSDW_13910).
2) [Protein]-S8-aminomethyldihydrolipoyllysine + Tetrahydrofolate <=> Dihydrolipoylprotein + 5,10-Methylenetetrahydrofolate + Ammonia (R04125, EC 2.1.2.10). Catalysed by glycine cleavage system T protein (aminomethyltransferase): gcvT (NSDW_13890).
3) Dihydrolipoylprotein => Lipoylprotein. Dihydrolipoylprotein + NAD+ <=> Lipoylprotein + NADH + H+ (R03815, EC 1.8.1.4). Catalysed by dihydrolipoyl dehydrogenase: lpdA (NSDW_07920), lpdA (NSDW_12470).
4) From the substrate of step 2: Glycine + Tetrahydrofolate => Ammonia + 5,10-Methylenetetrahydrofolate. Glycine + Tetrahydrofolate + NAD+ <=> 5,10-Methylenetetrahydrofolate + Ammonia + CO2 + NADH + H+ (R01221, EC 1.4.1.27). Catalysed by glycine cleavage system P protein (glycine dehydrogenase) subunit 1: gcvPA; dihydrolipoyl dehydrogenase: lpdA; glycine cleavage system T protein (aminomethyltransferase): gcvT; glycine cleavage system H protein: gcvH (NSDW_13900).

[Reaction sequence 3 (genes listed for only part of it)]
1) 3-Phospho-D-glycerate <=> 3-Phosphonooxypyruvate. 3-Phospho-D-glycerate + NAD+ <=> 3-Phosphonooxypyruvate + NADH + H+ (R01513, EC 1.1.1.95). Catalysed by D-3-phosphoglycerate dehydrogenase / 2-oxoglutarate reductase: serA (NSDW_21710).
2) 3-Phosphonooxypyruvate <=> O-Phospho-L-serine. Reaction R04173.
3) O-Phospho-L-serine => L-Serine. O-Phospho-L-serine + H2O <=> L-Serine + Orthophosphate (R00582, EC 3.1.3.3). Catalysed by phosphoserine phosphatase: serB (NSDW_19580).

[Further reactions]
  Glycine <=> L-Serine. 5,10-Methylenetetrahydrofolate + Glycine + H2O <=> Tetrahydrofolate + L-Serine (R00945, EC 2.1.2.1). Catalysed by glycine hydroxymethyltransferase: NSDW_19350.
  L-Threonine <=> Glycine. L-Threonine <=> Glycine + Acetaldehyde (R00751, EC 4.1.2.48). Catalysed by threonine aldolase: NSDW_36630.
  Glycine => 5-Aminolevulinate. Succinyl-CoA + Glycine <=> 5-Aminolevulinate + CoA + CO2 (R00830, EC 2.3.1.37). Catalysed by 5-aminolevulinate synthase: hemA (NSDW_14740).
  Glycine <=> L-Allothreonine. L-Allothreonine <=> Glycine + Acetaldehyde (R06171, EC 4.1.2.48). Catalysed by threonine aldolase: NSDW_36630.
  L-Serine <=> D-Serine (R00589, EC 5.1.1.10). Catalysed by amino-acid racemase: NSDW_15760.
  L-Serine => L-Tryptophan. L-Serine + Indoleglycerol phosphate <=> L-Tryptophan + D-Glyceraldehyde 3-phosphate + H2O (R02722, EC 4.2.1.20). Catalysed by tryptophan synthase alpha chain: trpA (NSDW_17770).
  2-Phospho-D-glycerate <=> 3-Phospho-D-glycerate (R01518, EC 5.4.2.11). Catalysed by 2,3-bisphosphoglycerate-dependent phosphoglycerate mutase: gpmA (NSDW_36590).

This pathway is Glycine, serine and threonine metabolism - Novosphingobium olei.
KEGG pathway nol00260
Class: Metabolism > Amino acid metabolism
